# Cytoskeleton organisation > actin and tubulin folding > CCT chaperonin folding complex > subunit epsilon (CCT5)

Organism: Cucumis sativus
Source: MapMan bin assignment (MapMan store resource 536)

Genes assigned to this bin (1):
- csav3_2g025080

Identifier: 20.3.1.5
Parent bin: Cytoskeleton organisation > actin and tubulin folding > CCT chaperonin folding complex
